heptaprenyl diphosphate biosynthesis

Organism: Linum usitatissimum
Source: FlaxCyc enzyme list, placed on PMN pathways by enzyme name (computationally predicted pathway/genome database)

Identifier: PWY-5807
Pathway class: All-trans Polyprenyl Diphosphate Biosynthesis
Linked pathways: (2E,6E)-farnesyl diphosphate -> trans, trans-farnesyl diphosphate biosynthesis
Evidence in the reference record: computational

Summary (from the reference record of this pathway):
In this pathway multiple units of isopentenyl diphosphate (IPP) undergo a series of polymerizations to form a polyisoprenoid chain.

The sequential addition of isoprenyl units to (2E,6E)-farnesyl diphosphate is performed by polyprenyl diphosphate synthase enzymes such as the Escherichia coli enzyme octaprenyl diphosphate synthase.

Additional isoprenoid units are added to a maximal length that is determined by the specific enzyme. Most organisms generate polyprenyl chains of predominantly one length. Once completed, the polyprenyl chain is incorporated into other molecules, such as quinones. The enzyme that attaches the polyprenyl chain to the quinone precursor molecule does not have a preference towards a particular length. Thus, the length of the polyprenyl chain in the mature quinone molecule is determined by the predominant polyprenyl diphosphate synthase enzyme of the organism.

In most organisms there is one type of a predominant quinone, with a specific polyprenyl chain length. However, most organisms also have minor amounts of quinones with a different polyprenyl chain length.

Organisms whose main quinone contains a chain of 7 isoprenyl units include some Gram-negative bacteria (for example, the gliding bacterium Flexibacter elegans and the phototroph Allochromatium vinosum strain D), but mostly Gram-positive bacteria, such as many members of the Bacillus, Staphylococcus and Listeria genera. For a review detailing the polyprenyl chain length in different bacteria, see [PMID 7022156].

Reactions in order:
1. (2E,6E)-farnesyl diphosphate + 4 3-methylbut-3-en-1-yl diphosphate => all-trans-heptaprenyl diphosphate + 4 diphosphate (EC 2.5.1.30; TRANS-HEXAPRENYLTRANSTRANSFERASE-RXN)
   enzyme: heptaprenyl diphosphate synthase, encoded by LUS10042491.G, LUS10005570.G, LUS10038313.G, LUS10013703.G, LUS10036178.G

Genes (5): LUS10042491.G, LUS10005570.G, LUS10038313.G, LUS10013703.G, LUS10036178.G
